Arginine and proline metabolism - Entomomonas sp. E2T0
KEGG pathway ento00330
Organism: Entomomonas sp. E2T0 (Prokaryotes > Bacteria > other Gammaproteobacteria > Entomomonas)
Genes are placed on KEGG's reference pathway by orthology. The organism may not use every step.
Only part of this genome's gene assignments is listed here.
Class: Metabolism > Amino acid metabolism

[Proline biosynthesis, glutamate => proline (module M00015, complete in this genome)]
1) L-Glutamate => L-Glutamyl 5-phosphate. ATP + L-Glutamate <=> ADP + L-Glutamyl 5-phosphate (R00239, EC 2.7.2.11). Catalysed by glutamate 5-kinase: proB (MTZ49_02615).
2) L-Glutamyl 5-phosphate => L-Glutamate 5-semialdehyde. Reaction R03313.
3) L-Glutamate 5-semialdehyde <=> (S)-1-Pyrroline-5-carboxylate. L-Glutamate 5-semialdehyde <=> (S)-1-Pyrroline-5-carboxylate + H2O (R03314). Non-enzymatic.
4) (S)-1-Pyrroline-5-carboxylate <=> L-Proline. L-Proline + NADP+ <=> (S)-1-Pyrroline-5-carboxylate + NADPH + H+ (R01251, EC 1.5.1.2). Catalysed by pyrroline-5-carboxylate reductase: proC (MTZ49_14855).

[Proline degradation, proline => glutamate (module M00970, complete in this genome)]
1) L-Proline => (S)-1-Pyrroline-5-carboxylate. L-Proline + Quinone <=> (S)-1-Pyrroline-5-carboxylate + Hydroquinone (R01253, EC 1.5.5.2). Catalysed by RHH-type transcriptional regulator, proline utilization regulon repressor / proline dehydrogenase / delta 1-pyrroline-5-carboxylate dehydrogenase: putA (MTZ49_12370).
2) (S)-1-Pyrroline-5-carboxylate <=> L-Glutamate 5-semialdehyde. L-Glutamate 5-semialdehyde <=> (S)-1-Pyrroline-5-carboxylate + H2O (R03314). Non-enzymatic.
3) L-Glutamate 5-semialdehyde => L-Glutamate. L-Glutamate 5-semialdehyde + NADP+ + H2O <=> L-Glutamate + NADPH + H+ (R13148, EC 1.2.1.88). Catalysed by RHH-type transcriptional regulator, proline utilization regulon repressor / proline dehydrogenase / delta 1-pyrroline-5-carboxylate dehydrogenase: putA.

[Polyamine biosynthesis, arginine => agmatine => putrescine => spermidine (module M00133, partly present)]
1) L-Arginine => Agmatine. L-Arginine <=> Agmatine + CO2 (R00566, EC 4.1.1.19). Catalysed by arginine decarboxylase: speA (MTZ49_12245).
2) Agmatine => Putrescine. Reaction R01157.
3) New starting compound: S-Adenosyl-L-methionine => S-Adenosylmethioninamine. S-Adenosyl-L-methionine + H+ <=> S-Adenosylmethioninamine + CO2 (R00178, EC 4.1.1.50). Catalysed by S-adenosylmethionine decarboxylase: speD (MTZ49_05750).
4) S-Adenosylmethioninamine + Putrescine => Spermidine. S-Adenosylmethioninamine + Putrescine <=> 5'-Methylthioadenosine + Spermidine (R01920, EC 2.5.1.16). Catalysed by spermidine synthase: speE (MTZ49_12765).

[Further reactions]
(S)-1-Pyrroline-5-carboxylate <=> L-Proline. L-Proline + NAD+ <=> (S)-1-Pyrroline-5-carboxylate + NADH + H+ (R01248, EC 1.5.1.2). Catalysed by pyrroline-5-carboxylate reductase: proC.
4-Guanidinobutanoate <=> 4-Aminobutanoate. 4-Guanidinobutanoate + H2O <=> 4-Aminobutanoate + Urea (R01990, EC 3.5.3.7). Catalysed by guanidinobutyrase: speB (MTZ49_01750).
Agmatine => N-Carbamoylputrescine. Agmatine + H2O <=> N-Carbamoylputrescine + Ammonia (R01416, EC 3.5.3.12). Catalysed by agmatine deiminase: aguA (MTZ49_02855).
N-Carbamoylputrescine => Putrescine. N-Carbamoylputrescine + H2O <=> Putrescine + CO2 + Ammonia (R01152, EC 3.5.1.53). Catalysed by N-carbamoylputrescine amidase: aguB (MTZ49_02860).
Putrescine => N-Acetylputrescine. Acetyl-CoA + Putrescine <=> CoA + N-Acetylputrescine (R01154, EC 2.3.1.57). Catalysed by diamine N-acetyltransferase: speG (MTZ49_02920).
L-Glutamate 5-semialdehyde => L-Glutamate. L-Glutamate 5-semialdehyde + NAD+ + H2O <=> L-Glutamate + NADH + H+ (R00245, EC 1.2.1.88). Catalysed by RHH-type transcriptional regulator, proline utilization regulon repressor / proline dehydrogenase / delta 1-pyrroline-5-carboxylate dehydrogenase: putA.
(S)-1-Pyrroline-5-carboxylate => L-Glutamate. (S)-1-Pyrroline-5-carboxylate + NAD+ + 2 H2O <=> L-Glutamate + NADH + H+ (R00707, EC 1.2.1.88). Catalysed by RHH-type transcriptional regulator, proline utilization regulon repressor / proline dehydrogenase / delta 1-pyrroline-5-carboxylate dehydrogenase: putA.
L-1-Pyrroline-3-hydroxy-5-carboxylate => Hydroxyproline. Hydroxyproline + NAD+ <=> L-1-Pyrroline-3-hydroxy-5-carboxylate + NADH + H+ (R03291, EC 1.5.1.2). Catalysed by pyrroline-5-carboxylate reductase: proC.
L-1-Pyrroline-3-hydroxy-5-carboxylate => Hydroxyproline. Hydroxyproline + NADP+ <=> L-1-Pyrroline-3-hydroxy-5-carboxylate + NADPH + H+ (R03293, EC 1.5.1.2). Catalysed by pyrroline-5-carboxylate reductase: proC.
L-4-Hydroxyglutamate semialdehyde => L-erythro-4-Hydroxyglutamate. L-erythro-4-Hydroxyglutamate + NADH + H+ <=> L-4-Hydroxyglutamate semialdehyde + NAD+ + H2O (R05051, EC 1.2.1.88). Catalysed by RHH-type transcriptional regulator, proline utilization regulon repressor / proline dehydrogenase / delta 1-pyrroline-5-carboxylate dehydrogenase: putA.
L-1-Pyrroline-3-hydroxy-5-carboxylate => L-erythro-4-Hydroxyglutamate. L-1-Pyrroline-3-hydroxy-5-carboxylate + NAD+ + 2 H2O <=> L-erythro-4-Hydroxyglutamate + NADH + H+ (R04444, EC 1.2.1.88). Catalysed by RHH-type transcriptional regulator, proline utilization regulon repressor / proline dehydrogenase / delta 1-pyrroline-5-carboxylate dehydrogenase: putA.
L-1-Pyrroline-3-hydroxy-5-carboxylate => L-erythro-4-Hydroxyglutamate. L-1-Pyrroline-3-hydroxy-5-carboxylate + NADP+ + 2 H2O <=> L-erythro-4-Hydroxyglutamate + NADPH + H+ (R04445, EC 1.2.1.88). Catalysed by RHH-type transcriptional regulator, proline utilization regulon repressor / proline dehydrogenase / delta 1-pyrroline-5-carboxylate dehydrogenase: putA.
Peptide => L-Proline. Peptide + H2O <=> L-Proline + Peptide (R00135, EC 3.4.11.5). Catalysed by proline iminopeptidase: pip (MTZ49_04135).

[Modules complete in this genome]
Proline biosynthesis, glutamate => proline (M00015)
Proline degradation, proline => glutamate (M00970)
